Cell wall > callose
Arabidopsis thaliana, MapMan bin assignment (Mercator4 X4, Ensembl Plants 39)

Identifier: 21.7
Parent bin: Cell wall
Child terms with annotated genes: Cell wall > callose > callose synthase (8)

Cell wall > callose > callose synthase (8):
CALS1 CalS7 GSL03 GSL04 GSL09 GSL10 GSL11 GSL12
